Fatty acid elongation in Pasteurella canis
Subsystem of 753.27 (emmamglass/PATHGENN), a genome-scale metabolic model of Pasteurella canis. It holds 7 reactions and 1 gene.
The model file names no subsystems; reactions are grouped by the subsystem or pathway that their identifiers have in BiGG, VMH, KEGG or MetaCyc, so a group may be only a fragment of its pathway.
The model names genes by KEGG entries, such as dex:HWD60_13890. These are probably homologs, not this organism's own genes.

- (S)-Hydroxyoctanoyl-CoA <-> (2E)-Octenoyl-CoA + H2O in the cytosol. Enoyl-Coa Hydratase (C8:0) (EC 4.2.1.17, 4.2.1.74), encoded by dex:HWD60_13890.
- (S)-Hydroxyhexanoyl-CoA <-> (2E)-Hexenoyl-CoA + H2O in the cytosol. Enoyl-Coa Hydratase (C6:0) (EC 4.2.1.-, 4.2.1.17, 4.2.1.74), encoded by dex:HWD60_13890.
- (S)-3-Hydroxytetradecanoyl-CoA <-> (2E)-Tetradecenoyl-CoA + H2O in the cytosol. Enoyl-Coa Hydratase (C14:0) (EC 4.2.1.17, 4.2.1.74), encoded by dex:HWD60_13890.
- (S)-3-Hydroxydodecanoyl-CoA <-> (2E)-Dodecenoyl-CoA + H2O in the cytosol. Enoyl-Coa Hydratase (C12:0) (EC 4.2.1.17, 4.2.1.74), encoded by dex:HWD60_13890.
- (S)-Hydroxydecanoyl-CoA <-> (2E)-Decenoyl-CoA + H2O in the cytosol. Enoyl-Coa Hydratase (C10:0) (EC 4.2.1.17, 4.2.1.74), encoded by dex:HWD60_13890.
- (S)-3-Hydroxyacyl-CoA <-> trans-2-Enoyl-CoA + H2O in the cytosol. (3S)-3-Hydroxyacyl-CoA hydro-lyase (EC 4.2.1.-, 4.2.1.134, 4.2.1.17), encoded by dex:HWD60_13890.
- (S)-3-Hydroxyhexadecanoyl-CoA <-> (2E)-Hexadecenoyl-CoA + H2O in the cytosol. Enoyl-Coa Hydratase (C16:0) (EC 4.2.1.17, 4.2.1.74), encoded by dex:HWD60_13890.